Glycerol degradation via glycerol kinase pathway in Aquibacillus halophilus

Class: Polyol metabolism. Proteins placed by automatic annotation (unreviewed entries).

Sub-pathway: sn-glycerol 3-phosphate from glycerol
Step 1 of 1: glycerol kinase (EC 2.7.1.30). Genes: glpK (GH741_14790, A0A6A8DLN4)
  glycerol + ATP = sn-glycerol 3-phosphate + ADP + H(+) [RHEA:21644]

Sub-pathway: glycerone phosphate from sn-glycerol 3-phosphate (anaerobic route)
Step 1 of 1: glycerol-3-phosphate dehydrogenase (EC 1.1.5.3). Genes: GH741_00335 (A0A6A8DB95), GH741_14795 (A0A6A8DDY8), GH741_04890 (A0A6A8DE09)
  a quinone + sn-glycerol 3-phosphate = dihydroxyacetone phosphate + a quinol [RHEA:18977]
